Beta-alanine biosynthesis II

Organism: Glycine soja
Source: Plant Reactome R-GSO-1119445; GO: obsolete beta-alanine biosynthetic process via 3-hydroxypropionate (GO:0033395)

Inferred computationally, by protein orthology, from the curated rice pathway; names of forms and residue numbers follow that pathway's proteins.

Part of: Amino acid biosynthesis

Steps (the source gives no order; links and order are inferred where one step's product is used by another):

Reaction 1: FAD+propionyl-CoA->FADH2+Aacrylyl-CoA
Inputs: FAD + PROP-CoA
Outputs: FADH2 + acryloyl-CoA
Location: mitochondrial matrix
Catalyst: acyl-CoA dehydrogenase, oxidoreductase activity, acting on the CH-CH group of donors (EC 1.3)
Where:
  PROP-CoA = propionyl-CoA(4-)
  acyl-CoA dehydrogenase = any of LOC114413129, Homologues of glutaryl-CoA dehydrogenase (LOC_OS01G06600.1)
  Homologues of glutaryl-CoA dehydrogenase (LOC_OS01G06600.1) = any of LOC114406119, LOC114397501, LOC114419079
Followed by: step 2

Reaction 2: acrylyl-CoA+H2O->3-hydroxypropionyl-CoA
Inputs: acryloyl-CoA + H2O
Outputs: 3-hydroxypropionyl-CoA
Location: mitochondrial matrix
Catalyst: Homologues of enoyl-CoA hydratase (LOC_Os02g17390), enoyl-CoA hydratase activity (EC 4.2.1.17)
Where:
  3-hydroxypropionyl-CoA = 3-hydroxypropanoyl-CoA
  Homologues of enoyl-CoA hydratase (LOC_Os02g17390) = any of LOC114368875, LOC114418553

Participating genes (6): LOC114368875, LOC114397501, LOC114406119, LOC114413129, LOC114418553, LOC114419079